Clusters of the STRING functional association network
Organism: Nicotiana tabacum

Sugar/inositol transporter: LOC107761329, LOC107766138, LOC107766692, LOC107766587, LOC107770243, LOC107771272, LOC107771372, LOC107773666, LOC107773766, LOC107775428, LOC107777717, LOC107781176, LOC107781511, LOC107781929, LOC107782230, LOC107784144, LOC107787806, LOC107788868, LOC107789142, LOC107789141, LOC107789585, LOC107789634, LOC107790775, LOC107795062, LOC107795552, LOC107797579, LOC107798256, LOC107799463, LOC107801085, LOC107801097, LOC107801812, LOC107804966, LOC107805587, LOC107807484, LOC107809828, LOC107810581, LOC107811319, LOC107812315, LOC107812382, LOC107813450, LOC107813959, LOC107817836, LOC107820717, LOC107820842, LOC107821074, LOC107821346, LOC107823152, LOC107825720, LOC107828138, LOC107828562, LOC107829968, LOC107829987, LOC107832320
Sugar/inositol transporter: LOC107761329, LOC107766138, LOC107766692, LOC107766587, LOC107770243, LOC107771372, LOC107773666, LOC107773766, LOC107777717, LOC107781176, LOC107781511, LOC107781929, LOC107784144, LOC107787806, LOC107788868, LOC107789142, LOC107789141, LOC107789585, LOC107789634, LOC107790775, LOC107795062, LOC107797579, LOC107799463, LOC107801085, LOC107801097, LOC107801812, LOC107804966, LOC107805587, LOC107809828, LOC107810581, LOC107811319, LOC107812315, LOC107812382, LOC107813450, LOC107813959, LOC107817836, LOC107820717, LOC107820842, LOC107821074, LOC107821346, LOC107823152, LOC107825720, LOC107828138, LOC107828562, LOC107829968, LOC107829987, LOC107832320
Sugar transport protein STP/Polyol transporter PLT, plant, and Sugar (and other) transporter: LOC107761329, LOC107766138, LOC107766692, LOC107766587, LOC107770243, LOC107771372, LOC107773666, LOC107773766, LOC107777717, LOC107781176, LOC107781511, LOC107784144, LOC107787806, LOC107788868, LOC107789141, LOC107789634, LOC107790775, LOC107795062, LOC107797579, LOC107801085, LOC107801097, LOC107801812, LOC107804966, LOC107809828, LOC107810581, LOC107812315, LOC107812382, LOC107813450, LOC107813959, LOC107817836, LOC107820717, LOC107820842, LOC107821074, LOC107821346, LOC107823152, LOC107825720, LOC107828138, LOC107828562, LOC107829968, LOC107829987, LOC107832320
Sugar transport protein STP/Polyol transporter PLT, plant, and Sugar (and other) transporter: LOC107761329, LOC107766138, LOC107766692, LOC107766587, LOC107770243, LOC107771372, LOC107773666, LOC107773766, LOC107777717, LOC107781176, LOC107781511, LOC107784144, LOC107787806, LOC107788868, LOC107789634, LOC107790775, LOC107795062, LOC107797579, LOC107801085, LOC107801097, LOC107801812, LOC107810581, LOC107812315, LOC107812382, LOC107813450, LOC107813959, LOC107817836, LOC107820717, LOC107820842, LOC107821346, LOC107825720, LOC107828138, LOC107832320
Sugar transport protein STP/Polyol transporter PLT, plant, and Sugar (and other) transporter: LOC107766138, LOC107766692, LOC107770243, LOC107773666, LOC107773766, LOC107777717, LOC107781176, LOC107784144, LOC107787806, LOC107789634, LOC107790775, LOC107797579, LOC107801085, LOC107801097, LOC107810581, LOC107812315, LOC107812382, LOC107813450, LOC107813959, LOC107817836, LOC107820717, LOC107820842, LOC107821346, LOC107825720
Sugar/inositol transporter: LOC107766138, LOC107766692, LOC107770243, LOC107773766, LOC107777717, LOC107781176, LOC107784144, LOC107787806, LOC107789634, LOC107797579, LOC107801097, LOC107810581, LOC107812315, LOC107813450, LOC107817836, LOC107820717, LOC107820842, LOC107821346, LOC107825720
Sugar transport protein STP/Polyol transporter PLT, plant, and Glucose transporter GLUT: LOC107766138, LOC107766692, LOC107770243, LOC107773766, LOC107777717, LOC107784144, LOC107789634, LOC107801097, LOC107810581, LOC107812315, LOC107813450, LOC107817836, LOC107820717, LOC107825720
Sugar transport protein STP/Polyol transporter PLT, plant, and Sugar (and other) transporter: LOC107766138, LOC107789634, LOC107812315, LOC107817836, LOC107825720
Mixed, incl. Glucose transporter GLUT, and Carbohydrate:proton symporter activity: LOC107770243, LOC107773766, LOC107777717, LOC107784144, LOC107810581, LOC107813450
Sugar transport protein STP/Polyol transporter PLT, plant, and Sugar transporter ERD6/Tret1-like: LOC107766587, LOC107781511, LOC107788868, LOC107795062, LOC107801812
Sugar transport protein STP/Polyol transporter PLT, plant, and Sugar transporter ERD6/Tret1-like: LOC107789141, LOC107809828, LOC107828562, LOC107829968, LOC107829987
